Dimethylallyl diphosphate biosynthesis in Mycolicibacterium thermoresistibile ATCC 19527

Class: Isoprenoid biosynthesis. Proteins placed by automatic annotation (unreviewed entries).

Sub-pathway: dimethylallyl diphosphate from (2E)-4-hydroxy-3-methylbutenyl diphosphate
Step 1 of 1: 4-hydroxy-3-methylbut-2-enyl diphosphate reductase (EC 1.17.7.4). Genes: ispH (KEK_02686, G7CC42)
  dimethylallyl diphosphate + 2 oxidized [2Fe-2S]-[ferredoxin] + H2O = (2E)-4-hydroxy-3-methylbut-2-enyl diphosphate + 2 reduced [2Fe-2S]-[ferredoxin] + 2 H(+) [RHEA:24825]
  isopentenyl diphosphate + 2 oxidized [2Fe-2S]-[ferredoxin] + H2O = (2E)-4-hydroxy-3-methylbut-2-enyl diphosphate + 2 reduced [2Fe-2S]-[ferredoxin] + 2 H(+) [RHEA:24488]

Sub-pathway: dimethylallyl diphosphate from isopentenyl diphosphate
Step 1 of 1: isopentenyl-diphosphate Delta-isomerase (EC 5.3.3.2). Genes: idi (KEK_04912, G7CDD2)
  isopentenyl diphosphate = dimethylallyl diphosphate [RHEA:23284]
